External stimuli response > temperature > cold response > cold sensor (COLD1)
Oryza sativa Japonica Group, MapMan bin assignment (MapMan store resource 541)

Identifier: 26.4.3.1
Parent bin: External stimuli response > temperature > cold response

Genes assigned to this bin (1):
- LOC4336878 (GPCR-type G protein COLD1-like)
